Organism: Rattus norvegicus (translated from human by orthology)
Evidence: text mining, prediction, high-throughput screens or automatic expansion of pathway diagrams; not curated as such by hand

Text-mined or predicted regulation:
1. Cdk1 (Cyclin-dependent kinase 1) acts on [this gene product] [REACH, Sparser; PMID 27634057, 28197541, 28735817, 29043077, 30400178, 33718381]
2. Transcription factors without a cited paper, each regulates transcription of [this gene product]: A0A8I5ZMQ8, E2f4, Fos, Foxa1, Gata3, Mitf, Tfap2c [PAZAR, DoRothEA confidence D]; Tal1 [ENCODE-proximal, PAZAR, DoRothEA confidence D]

Target: Wrn
Identifier: A0A8I6AI75